Organism: Nocardia vermiculata. Proteins placed by automatic annotation (unreviewed entries).

Sub-pathway: 2-hydroxy-3-oxobutyl phosphate from D-ribulose 5-phosphate
Step 1 of 1: 3,4-dihydroxy-2-butanone-4-phosphate synthase (EC 4.1.99.12); GTP cyclohydrolase II (EC 3.5.4.25). Genes: ribBA (HGA08_03420, A0A846XTR9), ribBA (HGA08_13470, A0A846XX74)
  D-ribulose 5-phosphate = (2S)-2-hydroxy-3-oxobutyl phosphate + formate + H(+) [RHEA:18457]
  GTP + 4 H2O = 2,5-diamino-6-hydroxy-4-(5-phosphoribosylamino)-pyrimidine + formate + 2 phosphate + 3 H(+) [RHEA:23704]

Sub-pathway: riboflavin from 2-hydroxy-3-oxobutyl phosphate and 5-amino-6-(D-ribitylamino)uracil
Step 1 of 2: 6,7-dimethyl-8-ribityllumazine synthase (EC 2.5.1.78). Genes: ribH (HGA08_05055, A0A846XW18), ribH (HGA08_13475, A0A846Y1T5)
  (2S)-2-hydroxy-3-oxobutyl phosphate + 5-amino-6-(D-ribitylamino)uracil = 6,7-dimethyl-8-(1-D-ribityl)lumazine + phosphate + 2 H2O + H(+) [RHEA:26152]

Pathway: riboflavin biosynthesis (cofactor biosynthesis) in Nocardia vermiculata.
